Arginine and proline metabolism in Arcobacter lanthieri AF1440
Subsystem of EMBL GEMs Arcobacter lanthieri AF1440, a genome-scale metabolic model of Arcobacter lanthieri AF1440. It holds 24 reactions and 17 genes.
The model file names no subsystems; reactions are grouped by the subsystem or pathway that their identifiers have in BiGG, VMH, KEGG or MetaCyc, so a group may be only a fragment of its pathway.

- N2-Acetyl-L-ornithine + H2O → Acetate + Ornithine in the cytosol. Acetylornithine deacetylase (EC 3.5.1.16), no gene assigned.
- Carbamoyl phosphate + Ornithine ⇌ L-Citrulline + H+ + Phosphate in the cytosol. Ornithine carbamoyltransferase (EC 2.1.3.3), encoded by argF.
- L-Aspartate + ATP + L-Citrulline → AMP + N(omega)-(L-Arginino)succinate + H+ + Diphosphate in the cytosol. Argininosuccinate synthase (EC 6.3.4.5), encoded by ALANTH_RS07160.
- N(omega)-(L-Arginino)succinate ⇌ L-Arginine + Fumarate in the cytosol. Argininosuccinate lyase (EC 4.3.2.1), encoded by argH.
- L-Arginine + H+ → Agmatine + CO2 in the cytosol. Arginine decarboxylase (EC 4.1.1.19), encoded by speA.
- Agmatine + H2O → Putrescine + Urea in the cytosol. Agmatinase (EC 3.5.3.11), encoded by ALANTH_RS08215.
- 2-Oxoglutarate + Putrescine → 4-Aminobutanal + L-Glutamate in the cytosol. Putrescine Transaminase (EC 2.6.1.82), no gene assigned.
- 4-Aminobutanal + H2O + Nicotinamide adenine dinucleotide → 4-Aminobutanoate + 2 H+ + Nicotinamide adenine dinucleotide - reduced in the cytosol. Aminobutyraldehyde dehydrogenase (EC 1.2.1.3), encoded by ALANTH_RS10960.
- 4-Aminobutanoate + 2-Oxoglutarate → L-Glutamate + Succinic semialdehyde in the cytosol. 4-aminobutyrate transaminase (EC 2.6.1.19), no gene assigned.
- Acetyl-CoA + L-Glutamate → N-Acetyl-L-glutamate + Coenzyme A + H+ in the cytosol. N-acetylglutamate synthase (EC 2.3.1.1), encoded by ALANTH_RS07530 or argJ.
- N-Acetyl-L-glutamate + ATP → N-Acetyl-L-glutamyl 5-phosphate + ADP in the cytosol. Acetylglutamate kinase (EC 2.7.2.8), encoded by argB.
- N-Acetyl-L-glutamate 5-semialdehyde + Nicotinamide adenine dinucleotide phosphate + Phosphate ⇌ N-Acetyl-L-glutamyl 5-phosphate + H+ + Nicotinamide adenine dinucleotide phosphate - reduced in the cytosol. N-acetyl-g-glutamyl-phosphate reductase (EC 1.2.1.38), encoded by argC.
- N2-Acetyl-L-ornithine + 2-Oxoglutarate ⇌ N-Acetyl-L-glutamate 5-semialdehyde + L-Glutamate in the cytosol. Acetylornithine transaminase (EC 2.6.1.11), encoded by ALANTH_RS01575.
- ATP + L-Glutamate → ADP + L-Glutamate 5-phosphate in the cytosol. Glutamate 5-kinase (EC 2.7.2.11), encoded by proB.
- L-Glutamate 5-phosphate + H+ + Nicotinamide adenine dinucleotide phosphate - reduced → L-Glutamate 5-semialdehyde + Nicotinamide adenine dinucleotide phosphate + Phosphate in the cytosol. Glutamate-5-semialdehyde dehydrogenase (EC 1.2.1.41), encoded by ALANTH_RS07225.
- L-Glutamate 5-semialdehyde → 1-Pyrroline-5-carboxylate + H+ + H2O in the cytosol. L-glutamate 5-semialdehyde dehydratase (spontaneous), spontaneous (no gene).
- 1-Pyrroline-5-carboxylate + 2 H+ + Nicotinamide adenine dinucleotide phosphate - reduced → Nicotinamide adenine dinucleotide phosphate + L-Proline in the cytosol. Pyrroline-5-carboxylate reductase (EC 1.5.1.2), encoded by ALANTH_RS03090.
- 1-Pyrroline-5-carboxylate + 2 H+ + Nicotinamide adenine dinucleotide - reduced → Nicotinamide adenine dinucleotide + L-Proline in the cytosol. Pyrroline-5-carboxylate reductase(nadh) (EC 1.5.99.8), encoded by ALANTH_RS03090.
- H2O + Nicotinamide adenine dinucleotide + Succinic semialdehyde → 2 H+ + Nicotinamide adenine dinucleotide - reduced + Succinate in the cytosol. Succinate-semialdehyde dehydrogenase (NAD) (EC 1.2.1.24), encoded by ALANTH_RS10960.
- H2O + Nicotinamide adenine dinucleotide phosphate + Succinic semialdehyde → 2 H+ + Nicotinamide adenine dinucleotide phosphate - reduced + Succinate in the cytosol. Succinate-semialdehyde dehydrogenase (NADP) (EC 1.2.1.79), encoded by ALANTH_RS10960.
- 2-Oxoglutarate + Ornithine → L-Glutamate + L-Glutamate 5-semialdehyde in the cytosol. Ornithine transaminase (EC 2.6.1.13), encoded by ALANTH_RS01575.
- 2 ATP + L-Glutamine + H2O + Bicarbonate → 2 ADP + Carbamoyl phosphate + L-Glutamate + 2 H+ + Phosphate in the cytosol. Carbamoyl-phosphate synthase (glutamine-hydrolysing) (EC 6.3.5.5), encoded by ALANTH_RS00680 and carB.
- Glutathionylspermidine + H2O → Reduced glutathione + Spermidine in the cytosol. Glutathionylspermidine amidase (EC 3.5.1.-, 3.5.1.78), encoded by ALANTH_RS05385.
- ATP + Reduced glutathione + Spermidine → ADP + Glutathionylspermidine + H+ + Phosphate in the cytosol. Glutathionylspermidine synthetase (EC 6.3.1.8, 6.3.1.9), encoded by ALANTH_RS05385.